Adenosylcobalamin biosynthesis in Shuttleworthella satelles DSM 14600

Class: Cofactor biosynthesis. Proteins placed by automatic annotation (unreviewed entries).

Sub-pathway: cob(II)yrinate a,c-diamide from sirohydrochlorin (anaerobic route)
Step 6 of 10: cobalt-precorrin-5B (C(1))-methyltransferase (EC 2.1.1.195). Genes: cbiD (GCWU000342_01270, C4GBG9)
  Co-precorrin-5B + S-adenosyl-L-methionine = Co-precorrin-6A + S-adenosyl-L-homocysteine [RHEA:26285]

Sub-pathway: adenosylcobalamin from cob(II)yrinate a,c-diamide
Step 5 of 7: adenosylcobinamide-phosphate guanylyltransferase (EC 2.7.7.62); adenosylcobinamide kinase (EC 2.7.1.156). Genes: GCWU000342_01277 (C4GBH6)
  adenosylcob(III)inamide phosphate + GTP + H(+) = adenosylcob(III)inamide-GDP + diphosphate [RHEA:22712]
  adenosylcob(III)inamide + ATP = adenosylcob(III)inamide phosphate + ADP + H(+) [RHEA:15769]
  adenosylcob(III)inamide + GTP = adenosylcob(III)inamide phosphate + GDP + H(+) [RHEA:15765]
Step 7 of 7: adenosylcobinamide-GDP ribazoletransferase (EC 2.7.8.26). Genes: cobS (GCWU000342_01276, C4GBH5)
  alpha-ribazole 5'-phosphate + adenosylcob(III)inamide-GDP = adenosylcob(III)alamin 5'-phosphate + GMP + H(+) [RHEA:23560]
  alpha-ribazole + adenosylcob(III)inamide-GDP = adenosylcob(III)alamin + GMP + H(+) [RHEA:16049]

Not placed at a step:
Member: threonine-phosphate decarboxylase (EC 4.1.1.81). Genes: GCWU000342_01315 (C4GBL2)
  O-phospho-L-threonine + H(+) = (R)-1-aminopropan-2-yl phosphate + CO2 [RHEA:11492]
Member: tRNA (guanine(46)-N(7))-methyltransferase (EC 2.1.1.33). Genes: cobK (GCWU000342_01266, C4GBG5)
  guanosine(46) in tRNA + S-adenosyl-L-methionine = N(7)-methylguanosine(46) in tRNA + S-adenosyl-L-homocysteine [RHEA:42708]
Other members. Genes: cobI (GCWU000342_00453, C4G903), cobJ (GCWU000342_01267, C4GBG6), cobH (GCWU000342_01271, C4GBH0), cobD (GCWU000342_01273, C4GBH2), GCWU000342_01275 (C4GBH4), cobQ (GCWU000342_01280, C4GBH9)
